Pathway: Vancomycin resistance - Luteibacter flocculans
KEGG pathway lfl01502
Organism: Luteibacter flocculans (Prokaryotes > Bacteria > other Gammaproteobacteria > Luteibacter)
Derived from the reference map by orthology, which does not show that the pathway is active here.
Class: Human Diseases > Drug resistance: antimicrobial

Genes:
  IM816_02885: M15 family metallopeptidase [K08641; EC 3.4.13.22]
  IM816_15250: D-alanine--D-alanine ligase [K01921; EC 6.3.2.4]
  alr (IM816_12100): alanine racemase [K01775; EC 5.1.1.1]
  IM816_15275: UDP-N-acetylmuramoyl-tripeptide--D-alanyl-D-alanine ligase [K01929; EC 6.3.2.10]
  IM816_15270: phospho-N-acetylmuramoyl-pentapeptide-transferase [K01000; EC 2.7.8.13]
  murG (IM816_15260): undecaprenyldiphospho-muramoylpentapeptide beta-N-acetylglucosaminyltransferase [K02563; EC 2.4.1.227]
